Treponema sp. OMZ 804
=====================

Carbohydrate-active enzymes of this genome, by CAZy family (locus or protein name [GenBank protein]).
Taxonomy ID: 120683
Lineage: cellular organisms; Bacteria; Pseudomonadati; Spirochaetota; Spirochaetia; Treponematales; Treponemataceae; Treponema; unclassified Treponema
Glycoside Hydrolases (GH) in 25 proteins; GlycosylTransferases (GT) in 20 proteins; Carbohydrate Esterases (CE) in 1 proteins; Carbohydrate-Binding Modules (CBM) in 9 proteins

GH2 (3): GWP43_08335 [QHX43450.1]; GWP43_08135 [QHX43417.1]; GWP43_11415 [QHX43950.1]
GH3 (3): GWP43_06070 [QHX43084.1]; GWP43_13610 [QHX44324.1]; GWP43_01715 [QHX42374.1]
GH13 (2): GWP43_04360 [QHX42804.1]; GWP43_02080 [QHX42435.1]
GH20 (1): GWP43_02480 [QHX42500.1]
GH23 (1): GWP43_12500 [QHX44131.1]
GH23+CBM50+CBM50 (1): GWP43_06090 [QHX43087.1]
GH29 (1): GWP43_02410 [QHX42488.1]
GH33 (1): GWP43_06145 [QHX44502.1]
GH57 (2): GWP43_06220 [QHX43105.1]; GWP43_06990 [QHX43232.1]
GH63 (2): GWP43_11420 [QHX43951.1]; GWP43_12235 [QHX44086.1]
GH77 (1): GWP43_13105 [QHX44234.1]
GH166 (1): GWP43_02445 [QHX42494.1]
GH171 (2): GWP43_11230 [QHX43921.1]; GWP43_06075 [QHX43085.1]
GHnc (1): GWP43_08100 [QHX43413.1]
GT2 (4): GWP43_09380 [QHX43611.1]; GWP43_02870 [QHX42565.1]; GWP43_09375 [QHX43610.1]; GWP43_10350 [QHX43775.1]
GT4 (3): GWP43_00300 [QHX42155.1]; GWP43_01995 [QHX42422.1]; GWP43_02875 [QHX42566.1]
GT5 (1): GWP43_08305 (GlgA) [QHX43445.1]
GT26 (1): GWP43_12275 [QHX44094.1]
GT28 (2): GWP43_01365 [QHX42316.1]; GWP43_06910 (MurG) [QHX43218.1]
GT35 (1): GWP43_02210 [QHX42457.1]
GT51 (3): GWP43_08325 [QHX43449.1]; GWP43_06800 (PbpC) [QHX43197.1]; GWP43_07985 [QHX43394.1]
GT119 (2): GWP43_09505 (RodA) [QHX43633.1]; GWP43_09025 (FtsW) [QHX43556.1]
GT122 (1): GWP43_02865 [QHX42564.1]
GTnc (2): GWP43_09370 [QHX43609.1]; GWP43_05720 [QHX43024.1]
CE9 (1): GWP43_04455 (NagA) [QHX42818.1]
CBM34+GH13 (1): GWP43_05635 [QHX43012.1]
CBM48+GH13 (2): GWP43_05625 [QHX43010.1]; GWP43_02215 (GlgX) [QHX42458.1]
CBM50 (2): GWP43_12180 [QHX44076.1]; GWP43_10375 [QHX43780.1]
CBM50+CBM50 (3): GWP43_14000 [QHX44390.1]; GWP43_13635 [QHX44329.1]; GWP43_08235 [QHX43434.1]